Fatty acid biosynthesis in Xanthomarina gelatinilytica

Class: Lipid metabolism. Proteins placed by automatic annotation (unreviewed entries).

Member: beta-ketoacyl-[acyl-carrier-protein] synthase III (EC 2.3.1.180). Genes: fabH (D778_02515, M7MK23), fabH (D778_01781, M7MLD1)
  malonyl-[ACP] + acetyl-CoA + H(+) = 3-oxobutanoyl-[ACP] + CO2 + CoA [RHEA:12080]
Member: 3-oxoacyl-[acyl-carrier-protein] reductase (EC 1.1.1.100). Genes: D778_00062 (M7MJK6)
  a (3R)-hydroxyacyl-[ACP] + NADP(+) = a 3-oxoacyl-[ACP] + NADPH + H(+) [RHEA:17397]
Member: beta-ketoacyl-[acyl-carrier-protein] synthase I (EC 2.3.1.41); beta-ketoacyl-[acyl-carrier-protein] synthase II (EC 2.3.1.179). Genes: D778_01762 (M7MHZ6)
  a fatty acyl-[ACP] + malonyl-[ACP] + H(+) = a 3-oxoacyl-[ACP] + holo-[ACP] + CO2 [RHEA:22836]
  (9Z)-hexadecenoyl-[ACP] + malonyl-[ACP] + H(+) = 3-oxo-(11Z)-octadecenoyl-[ACP] + holo-[ACP] + CO2 [RHEA:55040]
Other members. Genes: acpP (D778_01761, M7MLB4), D778_01780 (M7MLX0), acpP (D778_01991, M7MLY8)
